L-tryptophan biosynthesis in Nibribacter ruber

Class: Amino-acid biosynthesis. Proteins placed by automatic annotation (unreviewed entries).

Sub-pathway: L-tryptophan from chorismate
Step 2 of 5: anthranilate phosphoribosyltransferase (EC 2.4.2.18). Genes: trpD (GU926_03695, A0A6P1NY06)
  N-(5-phospho-beta-D-ribosyl)anthranilate + diphosphate = 5-phospho-alpha-D-ribose 1-diphosphate + anthranilate [RHEA:11768]
Step 3 of 5: phosphoribosylanthranilate isomerase (EC 5.3.1.24). Genes: GU926_02315 (A0A6P1NR73), trpF (GU926_03685, A0A6P1NWI4)
  N-(5-phospho-beta-D-ribosyl)anthranilate = 1-(2-carboxyphenylamino)-1-deoxy-D-ribulose 5-phosphate [RHEA:21540]
Step 4 of 5: indole-3-glycerol-phosphate synthase (EC 4.1.1.48). Genes: trpC (GU926_03690, A0A6P1NU66)
  1-(2-carboxyphenylamino)-1-deoxy-D-ribulose 5-phosphate + H(+) = (1S,2R)-1-C-(indol-3-yl)glycerol 3-phosphate + CO2 + H2O [RHEA:23476]
Step 5 of 5: tryptophan synthase (EC 4.2.1.20). Genes: trpA (GU926_03675, A0A6P1NSC9), trpB (GU926_03680, A0A6P1NXE7)
  (1S,2R)-1-C-(indol-3-yl)glycerol 3-phosphate + L-serine = D-glyceraldehyde 3-phosphate + L-tryptophan + H2O [RHEA:10532]
